Petrocella atlantisensis 70B-A

Carbohydrate-active enzymes of this genome, by CAZy family (locus or protein name [GenBank protein]).
Taxonomy ID: 2173034
Lineage: cellular organisms; Bacteria; Bacillati; Bacillota; Clostridia; Lachnospirales; Vallitaleaceae; Petrocella
Glycoside Hydrolases (GH) in 17 proteins; GlycosylTransferases (GT) in 24 proteins; Polysaccharide Lyases (PL) in 1 proteins; Carbohydrate Esterases (CE) in 1 proteins; Carbohydrate-Binding Modules (CBM) in 13 proteins

GH1
  PATL70BA_1637 (BglA) [VDN47524.1]
GH2
  PATL70BA_1540 [VDN47425.1]
  PATL70BA_1053 [VDN46927.1]
  PATL70BA_2747 (fragment) [VDN48650.1]
GH3
  PATL70BA_2958 [VDN48868.1]
GH13
  PATL70BA_2307 [VDN48199.1]
  PATL70BA_2939 [VDN48849.1]
  PATL70BA_0333 [VDN46180.1]
  PATL70BA_2875 [VDN48782.1]
GH18
  PATL70BA_1981 [VDN47860.1]
GH36
  PATL70BA_1789 (AgaA) [VDN47681.1]
GH73
  PATL70BA_1131 [VDN47006.1]
GH77
  PATL70BA_2320 (MalQ) [VDN48213.1]
GH94
  PATL70BA_1165 [VDN47040.1]
GT2
  PATL70BA_3169 [VDN49091.1]
GT4
  PATL70BA_0371 [VDN46221.1]
  PATL70BA_0324 (TuaH) [VDN46170.1]
  PATL70BA_2857 [VDN48764.1]
  PATL70BA_0366 [VDN46215.1]
  PATL70BA_1476 [VDN47361.1]
  PATL70BA_0850 [VDN46724.1]
  PATL70BA_1095 [VDN46969.1]
  PATL70BA_0322 [VDN46168.1]
  PATL70BA_0331 [VDN46177.1]
  PATL70BA_0365 (fragment) [VDN46214.1]
GT5
  PATL70BA_1920 (GlgA) [VDN47811.1]
GT26
  PATL70BA_1035 [VDN46909.1]
GT28
  PATL70BA_1654 (MurG) [VDN47541.1]
GT35
  PATL70BA_2327 [VDN48220.1]
GT51
  PATL70BA_0675 [VDN46540.1]
  PATL70BA_2540 [VDN48438.1]
GT84+GH189
  PATL70BA_1166 [VDN47041.1]
GT119
  PATL70BA_0485 [VDN46340.1]
  PATL70BA_0126 [VDN45967.1]
  PATL70BA_0199 [VDN46042.1]
GT121
  PATL70BA_0321 [VDN46167.1]
GTnc
  PATL70BA_0368 [VDN46217.1]
  PATL70BA_1477 [VDN47362.1]
PLnc
  PATL70BA_0323 (fragment) [VDN46169.1]
CE9
  PATL70BA_1732 (NagA) [VDN47621.1]
CBM34+GH13
  PATL70BA_2228 [VDN48119.1]
CBM48+GH13
  PATL70BA_3161 (GlgB) [VDN49082.1]
CBM50
  PATL70BA_2159 [VDN48047.1]
  PATL70BA_2337 [VDN48230.1]
  PATL70BA_2717 (YfkN) [VDN48620.1]
  PATL70BA_3337 [VDN49264.1]
  PATL70BA_2158 [VDN48046.1]
CBM54
  PATL70BA_0880 [VDN46755.1]
  PATL70BA_0394 [VDN46246.1]
  PATL70BA_0381 [VDN46232.1]
  PATL70BA_0388 [VDN46240.1]
  PATL70BA_2127 [VDN48012.1]
  PATL70BA_2126 [VDN48011.1]